NAD(+) biosynthesis in Streptomonospora nanhaiensis

Class: Cofactor biosynthesis. Proteins placed by automatic annotation (unreviewed entries).

Sub-pathway: iminoaspartate from L-aspartate (oxidase route)
Step 1 of 1: L-aspartate oxidase (EC 1.4.3.16); nicotinate-nucleotide diphosphorylase (carboxylating) (EC 2.4.2.19). Genes: HNR12_002699 (A0A853BPS3)
  L-aspartate + O2 = iminosuccinate + H2O2 [RHEA:25876]
  nicotinate beta-D-ribonucleotide + CO2 + diphosphate = quinolinate + 5-phospho-alpha-D-ribose 1-diphosphate + 2 H(+) [RHEA:12733]

Sub-pathway: nicotinate D-ribonucleotide from nicotinate
Step 1 of 1: nicotinate phosphoribosyltransferase (EC 6.3.4.21). Genes: HNR12_002101 (A0A853BMB3)
  5-phospho-alpha-D-ribose 1-diphosphate + nicotinate + ATP + H2O = nicotinate beta-D-ribonucleotide + ADP + phosphate + diphosphate [RHEA:36163]

Sub-pathway: deamido-NAD(+) from nicotinate D-ribonucleotide
Step 1 of 1: nicotinate-nucleotide adenylyltransferase (EC 2.7.7.18). Genes: nadD (HNR12_004793, A0A853BUR4)
  nicotinate beta-D-ribonucleotide + ATP + H(+) = deamido-NAD(+) + diphosphate [RHEA:22860]

Sub-pathway: NAD(+) from deamido-NAD(+) (L-Gln route)
Step 1 of 1: NAD(+) synthase (glutamine-hydrolyzing) (EC 6.3.5.1). Genes: nadE (HNR12_001266, A0A853BHW5), HNR12_002821 (A0A853BP40)
  deamido-NAD(+) + L-glutamine + ATP + H2O = L-glutamate + AMP + diphosphate + NAD(+) + H(+) [RHEA:24384]

Sub-pathway: quinolinate from L-kynurenine
Step 2 of 3: kynureninase (EC 3.7.1.3). Genes: kynU (HNR12_005037, A0A853BUW1)
  3-hydroxy-L-kynurenine + H2O = 3-hydroxyanthranilate + L-alanine + H(+) [RHEA:25143]
  L-kynurenine + H2O = anthranilate + L-alanine + H(+) [RHEA:16813]

Not placed at a step:
Other members. Genes: HNR12_002082 (A0A853BM70)
